MapMan bin: Lipid metabolism > lipid-A biosynthesis
Species: Marchantia polymorpha
Database: MapMan bin assignment (MapMan store resource 538)
Identifier: 5.6
Parent bin: Lipid metabolism
Child terms with annotated genes: Lipid metabolism > lipid-A biosynthesis > UDP-N-acetylglucosamine O-acyltransferase (LpxA) (1); Lipid metabolism > lipid-A biosynthesis > UDP-3-O-acyl N-acetylglucosamine deacetylase (LpxC) (1); Lipid metabolism > lipid-A biosynthesis > UDP-3-O-(3-hydroxymyristoyl)glucosamine N-acyltransferase (LpxD) (1); Lipid metabolism > lipid-A biosynthesis > lipid-A-disaccharide synthase (LpxB) (2); Lipid metabolism > lipid-A biosynthesis > tetra-acyl-disaccharide kinase (LpxK) (1); Lipid metabolism > lipid-A biosynthesis > 3-deoxy-D-manno-octulosonic acid (Kdo) transferase (KdtA) (1)

Lipid metabolism > lipid-A biosynthesis > UDP-N-acetylglucosamine O-acyltransferase (LpxA) (1):
- mapoly0014s0071

Lipid metabolism > lipid-A biosynthesis > UDP-3-O-acyl N-acetylglucosamine deacetylase (LpxC) (1):
mapoly0012s0127

Lipid metabolism > lipid-A biosynthesis > UDP-3-O-(3-hydroxymyristoyl)glucosamine N-acyltransferase (LpxD) (1):
- mapoly0013s0096

Lipid metabolism > lipid-A biosynthesis > lipid-A-disaccharide synthase (LpxB) (2):
- mapoly0007s0032
- mapoly0062s0088

Lipid metabolism > lipid-A biosynthesis > tetra-acyl-disaccharide kinase (LpxK) (1):
mapoly0002s0307

Lipid metabolism > lipid-A biosynthesis > 3-deoxy-D-manno-octulosonic acid (Kdo) transferase (KdtA) (1):
mapoly0002s0209
